L-histidine degradation into L-glutamate in Amycolatopsis camponoti

Class: Amino-acid degradation. Proteins placed by automatic annotation (unreviewed entries).

Sub-pathway: N-formimidoyl-L-glutamate from L-histidine
Step 1 of 3: histidine ammonia-lyase (EC 4.3.1.3). Genes: AA23TX_04339 (A0A6I8LRW0)
  L-histidine = trans-urocanate + NH4(+) [RHEA:21232]
Step 2 of 3: urocanate hydratase (EC 4.2.1.49). Genes: hutU (AA23TX_04340, A0A6I8LW02)
  4-imidazolone-5-propanoate = trans-urocanate + H2O [RHEA:13101]
Step 3 of 3: imidazolonepropionase (EC 3.5.2.7). Genes: hutI (AA23TX_04343, A0A6I8LQI1)
  4-imidazolone-5-propanoate + H2O = N-formimidoyl-L-glutamate [RHEA:23660]
